Organism: Homo sapiens
Category: Metabolic

## Summary
Purine degradation to urate plays an important role in nitrogen metabolism in homo sapiens. This pathway starts with 3 similar branching pathways, all ending in the synthesis of xanthine. The first pathway starts with adenosine monophosphate (AMP) which is catalyzed by cytosolic 5'-nucleotidase 1A and 5'-nucleotidase to make adenosine. Adenosine is then catalyzed by adenosine deaminase with water and a proton to make inosine with a byproduct of ammonium. Inosine along with a phosphate is catalyzed by purine nucleoside phosphorylase to make hypoxathine with a byproduct of α-D-ribose-1-phosphate. This part of the pathway ends with hypoxathine being catalyzed by xanthine dehydrogenase to synthesize xanthine. The second part of the pathway starts with guanosine monophosphate (GMP) being catalyzed by cytosolic 5'-nucleotidase II and 5'-nucleotidase into guanosine. The same enzymes that catalyzed adenosine monophosphate to adenosine. Then guanosine is catalyzed by purine nucleoside phosphorylase and an added phosphate to make guanine with the byproduct of α-D-ribose-1-phosphate again. Guanine is then catalyzed by guanine deaminase and synthesizes xanthine with a byproduct of ammonium. The third part of this pathway starts with inosine monophosphate (IMP) along with NAD and water being catalyzed by inosine-5'-monophosphate dehydrogenase 1 and inosine-5'-monophosphate dehydrogenase 2 to make xanthosine 5-phosphate (XMP) with a byproduct of NADH and a proton. Both inosine-5'-monophosphate dehydrogenase 1 and 2 are inhibited by ppGpp or GMP, stopping this part of the pathway from occuring. XMP will be catalyzed by cytosolic 5'-nucleotidase II and 5'-nucleotidase to make xanthosine. Xanthosine with a phosphate is then catalyzed by purine nucleoside phosphorylase to make xanthine with a byproduct of α-D-ribose-1-phosphate. Once xanthine is synthesized in any of these three processes, it, with NAD and water, is catalyzed by xanthine dehydrogenase to synthesize urate or uric acid with a byproduct of NADH and a proton.

## Reactions among these elements
1. Inosinic acid + Water => Inosine + Phosphate; catalysed by Cytosolic purine 5'-nucleotidase (NT5C2)
2. Inosine + Phosphate <=> Hypoxanthine + Ribose 1-phosphate; catalysed by Purine nucleoside phosphorylase (PNP), purine nucleoside phosphorylase
3. Guanosine + Phosphate <=> Guanine + Ribose 1-phosphate; catalysed by Purine nucleoside phosphorylase (PNP), purine nucleoside phosphorylase
4. Inosinic acid + NAD + Water => Xanthylic acid + NADH; catalysed by Inosine-5'-monophosphate dehydrogenase 1 (IMPDH1)
5. Xanthylic acid + Water => Xanthosine + Phosphate; catalysed by Cytosolic purine 5'-nucleotidase (NT5C2)
6. Xanthosine + Phosphate <=> Xanthine + Ribose 1-phosphate; catalysed by Purine nucleoside phosphorylase (PNP)
7. Xanthine + NAD + Water => Uric acid + NADH; catalysed by Xanthine dehydrogenase/oxidase (XDH)

## Proteins
Inosine-5'-monophosphate dehydrogenase 1 (IMPDH1, P20839); Adenosine deaminase (ADA, P00813); Purine nucleoside phosphorylase (PNP, P00491); Xanthine dehydrogenase/oxidase (XDH, P47989); Cytosolic 5'-nucleotidase 1A (NT5C1A, Q9BXI3); Cytosolic purine 5'-nucleotidase (NT5C2, P49902); Guanine deaminase (GDA, Q9Y2T3); Inosine-5'-monophosphate dehydrogenase 2 (IMPDH2, P12268)

## Compounds and other labels in the diagram
2Fe-2S; Adenosine; Ammonium; FAD; Guanine; Guanosine; Guanosine 3',5'-bis(diphosphate); Guanosine monophosphate; Hypoxanthine; Inosine; Inosinic acid; Magnesium; Molybdopterin; NAD; NADH; Potassium; Ribose 1-phosphate; Uric acid; Xanthine; Xanthosine; Xanthylic acid; Zinc (II) ion

## References
PMID 1576959, PMID 15919000, PMID 18600501, PMID 8376322, PMID 6262603, PMID 19436671, PMID 18649082, PMID 15218545, PMID 8226898, PMID 18513323, PMID 11150394, PMID 19060149, PMID 14725335, PMID 11344136, PMID 17520339, PMID 12180982, PMID 786256, PMID 10986234

Pathway: Purine Nucleotides Degradation II (aerobic) (PW126609)